# Potri.010G181000 targets (part 2 of 8)

Organism: Populus trichocarpa
Source: PlantRegMap
Method: promoter scan with the factor's binding motif, no further support

Genes with the motif in their promoter, continued:
Potri.017G082400, Potri.017G104000, Potri.003G196900, Potri.015G089500, Potri.002G034900, Potri.018G121200, Potri.018G140700, Potri.001G204900, Potri.004G222800, Potri.002G015600, Potri.006G202000, Potri.006G171700, Potri.002G116300, Potri.002G235700, Potri.015G024500, Potri.004G193500, Potri.001G424500, Potri.006G231100, Potri.004G083300, Potri.006G116800, Potri.015G011600, Potri.012G007500, Potri.008G144300, Potri.011G083300, Potri.004G052300,
Potri.001G054300, Potri.005G071200, Potri.013G039600, Potri.005G093800, Potri.008G032000, Potri.T081200, Potri.001G176700, Potri.013G034200, Potri.010G167400, Potri.004G160900, Potri.012G106200, Potri.006G214000, Potri.T037300, Potri.002G128800, Potri.001G408300, Potri.015G002100, Potri.005G167100, Potri.005G170800, Potri.003G143900, Potri.005G058300, Potri.002G053200, Potri.014G129000, Potri.004G127400, Potri.003G159600, Potri.008G108100,
Potri.002G233000, Potri.019G112600, Potri.005G181600, Potri.006G138900, Potri.008G116800, Potri.004G236400, Potri.001G295500, Potri.014G153800, Potri.006G093700, Potri.004G219200, Potri.019G072300, Potri.008G063500, Potri.018G016800, Potri.015G131800, Potri.010G254900, Potri.001G124200, Potri.001G178300, Potri.006G123500, Potri.001G201000, Potri.016G110500, Potri.017G072500, Potri.017G032100, Potri.008G054900, Potri.008G104800, Potri.001G449700,
Potri.008G186100, Potri.012G042600, Potri.001G432800, Potri.005G236900, Potri.006G274400, Potri.015G139300, Potri.010G240300, Potri.001G094300, Potri.007G009200, Potri.013G123600, Potri.015G069000, Potri.002G059300, Potri.004G201400, Potri.014G083300, Potri.006G184100, Potri.010G101700, Potri.001G275400, Potri.009G003900, Potri.011G127000, Potri.004G094200, Potri.008G054800, Potri.018G131700, Potri.006G093800, Potri.016G009400, Potri.006G006500,
Potri.014G182100, Potri.006G057500, Potri.004G166900, Potri.005G110700, Potri.011G167800, Potri.T118000, Potri.008G127500, Potri.008G126900, Potri.008G218900, Potri.001G369500, Potri.001G254900, Potri.005G120600, Potri.008G209100, Potri.003G125700, Potri.006G077800, Potri.019G092900, Potri.005G247300, Potri.010G244500, Potri.019G121000, Potri.T003900, Potri.017G012600, Potri.003G060400, Potri.008G191900, Potri.014G157900, Potri.004G104000,
Potri.013G047300, Potri.005G109100, Potri.004G200200, Potri.008G120100, Potri.012G129700, Potri.005G000700, Potri.001G419100, Potri.010G110900, Potri.016G032400, Potri.006G204100, Potri.014G084500, Potri.008G004200, Potri.002G099200, Potri.007G127700, Potri.001G321000, Potri.003G160000, Potri.002G006500, Potri.013G101800, Potri.015G107900, Potri.009G025000, Potri.001G001700, Potri.018G124000, Potri.008G008600, Potri.006G143000, Potri.T037900,
Potri.001G301700, Potri.006G240000, Potri.008G170300, Potri.016G107600, Potri.014G136900, Potri.012G121800, Potri.015G001900, Potri.001G457100, Potri.016G114100, Potri.010G060200, Potri.001G159600, Potri.002G082500, Potri.001G437500, Potri.002G047900, Potri.005G022000, Potri.019G058100, Potri.010G218500, Potri.008G074500, Potri.004G102700, Potri.008G064900, Potri.010G046000, Potri.001G157600, Potri.001G429600, Potri.T141800, Potri.004G218600,
Potri.017G109600, Potri.010G240800, Potri.002G032200, Potri.011G126100, Potri.008G145500, Potri.001G306400, Potri.015G059800, Potri.006G066900, Potri.019G052700, Potri.006G107300, Potri.001G215300, Potri.009G125300, Potri.014G050200, Potri.010G065000, Potri.007G003100, Potri.010G116300, Potri.018G082500, Potri.003G086500, Potri.019G058000, Potri.005G031300, Potri.004G090200, Potri.008G102700, Potri.001G146400, Potri.011G150500, Potri.005G045200,
Potri.014G103700, Potri.T115600, Potri.014G188800, Potri.017G011100, Potri.004G117500, Potri.009G167000, Potri.015G018000, Potri.002G217400, Potri.019G066500, Potri.006G270600, Potri.005G046500, Potri.018G088200, Potri.006G200500, Potri.014G027300, Potri.014G153200, Potri.009G106300, Potri.013G088800, Potri.010G215800, Potri.001G256200, Potri.017G026500, Potri.002G122600, Potri.013G115000, Potri.005G018500, Potri.002G041300, Potri.004G143500,
Potri.T093500, Potri.014G197700, Potri.005G113700, Potri.002G050600, Potri.010G220700, Potri.001G264100, Potri.008G039200, Potri.013G015000, Potri.016G142600, Potri.001G107500, Potri.018G034000, Potri.016G096600, Potri.009G135400, Potri.T107800, Potri.001G288000, Potri.018G069400, Potri.015G037000, Potri.014G084200, Potri.013G095300, Potri.011G151700, Potri.002G262600, Potri.T146700, Potri.017G022400, Potri.008G128000, Potri.001G400200,
Potri.016G019100, Potri.006G075700, Potri.014G130900, Potri.001G393800, Potri.013G129500, Potri.002G166700, Potri.018G105600, Potri.004G039300, Potri.013G092200, Potri.002G163700, Potri.013G116100, Potri.010G097700, Potri.004G154000, Potri.T078600, Potri.010G070300, Potri.019G014300, Potri.004G135800, Potri.017G131100, Potri.006G145700, Potri.001G015600, Potri.009G023400, Potri.003G115800, Potri.001G122000, Potri.001G118000, Potri.006G170700,
Potri.001G300000, Potri.003G117900, Potri.009G053600, Potri.013G124700, Potri.006G094500, Potri.001G208600, Potri.011G005900, Potri.009G004400, Potri.006G147700, Potri.016G119300, Potri.013G097900, Potri.006G132600, Potri.009G078500, Potri.002G080500, Potri.018G059800, Potri.006G173900, Potri.014G197600, Potri.003G081600, Potri.005G198500, Potri.019G086200, Potri.001G032900, Potri.T181500, Potri.T061700, Potri.005G045500, Potri.015G005000,
Potri.006G002300, Potri.016G120000, Potri.002G232700, Potri.013G148500, Potri.002G018200, Potri.003G054300, Potri.007G126900, Potri.016G132600, Potri.010G061200, Potri.015G007300, Potri.015G020300, Potri.007G117400, Potri.017G107400, Potri.007G086900, Potri.001G441300, Potri.009G105900, Potri.001G355300, Potri.008G009100, Potri.015G117400, Potri.016G061500, Potri.013G036400, Potri.008G074200, Potri.013G032800, Potri.002G180300, Potri.011G111000,
Potri.012G123500, Potri.002G127300, Potri.007G012600, Potri.017G069500, Potri.008G194900, Potri.001G218700, Potri.006G067700, Potri.007G038300, Potri.012G092400, Potri.008G112600, Potri.012G060300, Potri.011G135000, Potri.011G096400, Potri.017G048100, Potri.010G228100, Potri.014G177800, Potri.004G060300, Potri.016G090100, Potri.008G174400, Potri.001G006600, Potri.016G143000, Potri.007G080600, Potri.002G116500, Potri.015G002400, Potri.011G008600,
Potri.017G015600, Potri.T111900, Potri.010G056800, Potri.001G127800, Potri.010G071500, Potri.005G151800, Potri.008G202300, Potri.010G165400, Potri.006G064300, Potri.004G057800, Potri.006G080600, Potri.006G218800, Potri.001G013300, Potri.014G046000, Potri.017G051600, Potri.019G089200, Potri.012G046800, Potri.001G413900, Potri.009G146300, Potri.006G202300, Potri.011G098300, Potri.014G180300, Potri.005G136900, Potri.007G131100, Potri.T015100,
Potri.009G156700, Potri.008G065500, Potri.018G140300, Potri.004G011900, Potri.001G262500, Potri.013G085900, Potri.002G227600, Potri.016G040300, Potri.004G151000, Potri.013G034400, Potri.006G134000, Potri.006G015600, Potri.005G236000, Potri.006G050800, Potri.010G184800, Potri.016G025000, Potri.006G170100, Potri.016G126700, Potri.006G141300, Potri.014G113800, Potri.013G028100, Potri.002G201800, Potri.001G469600, Potri.015G134700, Potri.001G441200,
Potri.001G294900, Potri.007G078000, Potri.012G099800, Potri.003G211600, Potri.013G151000, Potri.014G155400, Potri.019G013900, Potri.006G095300, Potri.005G109700, Potri.004G027000, Potri.001G220900, Potri.002G149300, Potri.006G015000, Potri.009G033600, Potri.004G208800, Potri.002G188900, Potri.006G187600, Potri.004G230800, Potri.004G080900, Potri.015G027700, Potri.001G139100, Potri.003G108000, Potri.T059600, Potri.009G033700, Potri.005G081000,
Potri.001G412600, Potri.001G205500, Potri.011G087200, Potri.016G000800, Potri.004G126600, Potri.017G020600, Potri.012G058500, Potri.007G134000, Potri.008G109800, Potri.011G100900, Potri.005G088000, Potri.004G021300, Potri.001G296600, Potri.019G010700, Potri.012G126400, Potri.015G110600, Potri.013G035500, Potri.009G008100, Potri.010G102700, Potri.016G098100, Potri.014G138800, Potri.013G119800, Potri.014G032900, Potri.013G077300, Potri.014G042200,
Potri.010G201100, Potri.019G085300, Potri.T154300, Potri.012G092200, Potri.011G031600, Potri.004G168600, Potri.005G004400, Potri.019G130400, Potri.008G044200, Potri.018G105200, Potri.016G105000, Potri.002G159600, Potri.008G099400, Potri.001G430100, Potri.014G131800, Potri.013G060400, Potri.T056600, Potri.008G152900, Potri.007G083000, Potri.017G087400, Potri.018G140900, Potri.006G250900, Potri.015G121400, Potri.014G157800, Potri.009G093300,
Potri.002G066900, Potri.002G095600, Potri.006G100100, Potri.015G085600, Potri.011G141500, Potri.002G012800, Potri.002G007800, Potri.018G133700, Potri.006G175500, Potri.006G140800, Potri.003G098100, Potri.009G082700, Potri.016G032600, Potri.016G048100, Potri.010G164500, Potri.010G153900, Potri.001G108600, Potri.015G048300, Potri.001G439900, Potri.008G014100, Potri.001G386700, Potri.008G122000, Potri.013G055600, Potri.010G094500, Potri.015G032900,
Potri.001G004300, Potri.010G112400, Potri.001G101600, Potri.002G191600, Potri.006G154800, Potri.003G038400, Potri.007G076300, Potri.019G118500, Potri.009G017600, Potri.010G177100, Potri.004G003200, Potri.001G296200, Potri.010G210000, Potri.003G048100, Potri.006G275700, Potri.015G064400, Potri.011G001100, Potri.018G141800, Potri.010G035300, Potri.009G094000, Potri.002G038900, Potri.009G039700, Potri.011G014100, Potri.007G089500, Potri.004G184900,
Potri.017G010100, Potri.003G091500, Potri.006G166900, Potri.003G024800, Potri.009G043400, Potri.001G174600, Potri.014G020200, Potri.009G045500, Potri.003G077300, Potri.007G060900, Potri.002G057800, Potri.014G114300, Potri.001G107300, Potri.010G077200, Potri.001G431100, Potri.004G059500, Potri.006G086100, Potri.010G198300, Potri.002G252700, Potri.004G042600, Potri.T166300, Potri.007G132100, Potri.018G097500, Potri.007G020900, Potri.014G081600,
Potri.019G035000, Potri.007G138900, Potri.012G108200, Potri.010G165100, Potri.018G114400, Potri.013G111300, Potri.T044100, Potri.003G062200, Potri.006G122500, Potri.016G071200, Potri.018G143600, Potri.002G066600, Potri.013G152100, Potri.016G069400, Potri.009G074000, Potri.003G059500, Potri.004G217200, Potri.009G091400, Potri.001G211600, Potri.014G128400, Potri.009G040100, Potri.001G257600, Potri.001G397200, Potri.018G056400, Potri.014G170100,
Potri.002G216800, Potri.016G077700, Potri.003G201700, Potri.005G182100, Potri.011G156400, Potri.016G011300, Potri.016G014200, Potri.007G015600, Potri.013G111900, Potri.001G362700, Potri.007G033000, Potri.002G075000, Potri.011G149200, Potri.008G091300, Potri.004G066200, Potri.017G083700, Potri.003G189300, Potri.002G101700, Potri.006G014200, Potri.010G038400, Potri.001G285200, Potri.004G178400, Potri.006G083700, Potri.010G194400, Potri.007G052300,
Potri.018G055200, Potri.T097500, Potri.T029100, Potri.007G107300, Potri.008G174500, Potri.015G046700, Potri.016G026500, Potri.018G076700, Potri.010G183000, Potri.010G157400, Potri.002G136000, Potri.016G001300, Potri.005G095500, Potri.009G062300, Potri.007G021200, Potri.005G166700, Potri.005G076300, Potri.019G042100, Potri.001G446900, Potri.012G109600, Potri.016G099600, Potri.008G198900, Potri.012G085100, Potri.003G141100, Potri.002G015800,
Potri.012G109200, Potri.007G091800, Potri.008G012800, Potri.001G058500, Potri.004G060800, Potri.002G071800, Potri.016G084700, Potri.005G095400, Potri.006G221200, Potri.017G052700, Potri.017G040600, Potri.004G087800, Potri.009G041800, Potri.008G149500, Potri.008G100200, Potri.004G013700, Potri.011G040100, Potri.001G088000, Potri.011G092600, Potri.012G076400, Potri.010G165900, Potri.018G075000, Potri.017G054500, Potri.012G043900, Potri.003G118700,
Potri.T093000, Potri.016G032800, Potri.013G051000, Potri.001G167100, Potri.014G180500, Potri.010G120600, Potri.008G012300, Potri.014G067000, Potri.001G110000, Potri.018G092200, Potri.001G222000, Potri.012G002100, Potri.014G132900, Potri.005G201200, Potri.009G135700, Potri.006G150500, Potri.011G010500, Potri.003G172000, Potri.018G123200, Potri.018G093400, Potri.013G084300, Potri.014G001100, Potri.005G025300, Potri.004G183100, Potri.011G102100,
Potri.006G043300, Potri.001G222700, Potri.002G121900, Potri.007G039800, Potri.008G182500, Potri.009G076200, Potri.011G023400, Potri.010G004500, Potri.018G063000, Potri.010G220100, Potri.006G115500, Potri.019G088500, Potri.007G125300, Potri.012G016900, Potri.009G165300, Potri.006G040900, Potri.003G208600, Potri.001G051700, Potri.018G144800, Potri.009G119300, Potri.017G144800, Potri.009G115800, Potri.010G074900, Potri.018G146000, Potri.019G018500,
Potri.013G074500, Potri.016G063700, Potri.T100900, Potri.014G035700, Potri.015G107600, Potri.001G084000, Potri.001G278100, Potri.002G147700, Potri.014G107100, Potri.008G195500, Potri.T069600, Potri.019G089000, Potri.001G124600, Potri.014G113400, Potri.006G165300, Potri.001G353700, Potri.005G082900, Potri.007G141000, Potri.014G130800, Potri.015G009000, Potri.003G170800, Potri.012G018700, Potri.001G275900, Potri.001G050500, Potri.011G091600,
Potri.016G036500, Potri.011G137700, Potri.011G136800, Potri.002G195800, Potri.005G249300, Potri.006G184300, Potri.002G082900, Potri.006G001500, Potri.001G329600, Potri.011G066000, Potri.004G151200, Potri.012G125500, Potri.001G159000, Potri.001G300600, Potri.006G218900, Potri.018G137100, Potri.001G201400, Potri.009G141800, Potri.003G211700, Potri.007G012400, Potri.006G268100, Potri.019G096600, Potri.001G098200, Potri.001G411200, Potri.017G016200,
Potri.002G171200, Potri.016G070400, Potri.001G000900, Potri.001G029900, Potri.009G151600, Potri.017G076900, Potri.001G460200, Potri.002G253300, Potri.017G062600, Potri.001G160500, Potri.002G103100, Potri.019G070300, Potri.008G013000, Potri.003G053800, Potri.014G085800, Potri.006G217000, Potri.018G149400, Potri.008G210400, Potri.018G151600, Potri.006G183100, Potri.019G131900, Potri.001G376100, Potri.007G034900, Potri.009G055900, Potri.009G162500,
Potri.017G108700, Potri.001G163000, Potri.017G059300, Potri.002G151500, Potri.015G123600, Potri.009G170400, Potri.001G412000, Potri.007G095700, Potri.012G136200, Potri.006G029400, Potri.T161800, Potri.006G011500, Potri.004G123500, Potri.004G152200, Potri.003G178700, Potri.009G057400, Potri.006G200600, Potri.012G028600, Potri.010G105600, Potri.017G094400, Potri.018G025300, Potri.008G114600, Potri.001G114100, Potri.011G135200, Potri.003G168000,
Potri.017G060000, Potri.018G110900, Potri.006G153200, Potri.001G341300, Potri.019G097700, Potri.017G019700, Potri.001G164000, Potri.015G007400, Potri.005G139800, Potri.014G151400, Potri.005G173800, Potri.018G052700, Potri.001G215500, Potri.009G016700, Potri.015G067200, Potri.013G129400, Potri.002G072800, Potri.001G405200, Potri.005G186100, Potri.002G113900, Potri.005G237600, Potri.017G111600, Potri.012G009600, Potri.001G325600, Potri.014G094600,
Potri.006G197000, Potri.004G218500, Potri.001G459700, Potri.016G073900, Potri.005G085900, Potri.007G090200, Potri.004G065500, Potri.001G216800, Potri.017G104300, Potri.018G007600, Potri.015G098300, Potri.018G148900, Potri.015G119300, Potri.018G009900, Potri.003G018200, Potri.001G104100, Potri.004G120900, Potri.001G415100, Potri.003G035200, Potri.008G027800, Potri.010G085700, Potri.001G137500, Potri.004G054300, Potri.018G013200, Potri.002G019500,
Potri.001G067800, Potri.005G055100, Potri.008G084200, Potri.018G121100, Potri.010G030500, Potri.019G002200, Potri.T113000, Potri.013G109300, Potri.T006800, Potri.014G175400, Potri.015G132200, Potri.015G145900, Potri.003G119300, Potri.005G118200, Potri.002G170100, Potri.013G025700, Potri.003G127700, Potri.015G073400, Potri.011G066700, Potri.015G006300, Potri.019G110700, Potri.005G251300, Potri.004G187400, Potri.002G061600, Potri.007G019200,
Potri.002G203300, Potri.008G221800, Potri.013G030100, Potri.010G001700, Potri.002G111800, Potri.001G321700, Potri.005G148000, Potri.008G207700, Potri.006G211300, Potri.019G123900, Potri.010G026700, Potri.004G080400, Potri.T031400, Potri.011G054800, Potri.006G039400, Potri.010G121800, Potri.007G091700, Potri.014G153300, Potri.007G001800, Potri.009G114200, Potri.006G075200, Potri.012G059400, Potri.005G220900, Potri.007G038200, Potri.017G019000,
Potri.002G095400, Potri.011G067000, Potri.004G090400, Potri.016G141500, Potri.009G168100, Potri.010G129500, Potri.008G198700, Potri.002G191000, Potri.002G240500, Potri.010G112800, Potri.001G405500, Potri.017G020000, Potri.001G051400, Potri.004G081200, Potri.005G231300, Potri.007G134700, Potri.003G087800, Potri.001G456500, Potri.008G148500, Potri.019G070800, Potri.008G209200, Potri.006G076200, Potri.003G010900, Potri.004G169800, Potri.001G166900,
Potri.006G194000, Potri.019G079500, Potri.001G041100, Potri.014G148800, Potri.002G158100, Potri.006G143900, Potri.009G009900, Potri.002G160000, Potri.006G096300, Potri.017G114100, Potri.004G186200, Potri.018G074900, Potri.002G209500, Potri.002G083900, Potri.001G134800, Potri.004G119900, Potri.017G009900, Potri.016G012100, Potri.016G092600, Potri.007G013700, Potri.008G080100, Potri.017G015700, Potri.005G145300, Potri.017G143300, Potri.014G136100,
Potri.018G097100, Potri.002G077400, Potri.014G078900, Potri.006G027300, Potri.006G123700, Potri.010G216200, Potri.002G049600, Potri.011G015800, Potri.014G175300, Potri.012G029200, Potri.002G220500, Potri.016G083000, Potri.018G058700, Potri.012G023600, Potri.002G243400, Potri.002G090900, Potri.012G116200, Potri.010G161600, Potri.005G174600, Potri.002G218500, Potri.003G217900, Potri.018G087400, Potri.017G067600, Potri.007G055800, Potri.011G110700,
Potri.012G093000, Potri.001G258900, Potri.014G045000, Potri.017G052900, Potri.004G087200, Potri.019G102200, Potri.006G083400, Potri.001G357900, Potri.006G061800, Potri.014G173100, Potri.005G087500, Potri.001G150900, Potri.013G150200, Potri.010G063600, Potri.006G128900, Potri.008G024300, Potri.003G206700, Potri.010G076600, Potri.006G022600, Potri.010G057800, Potri.010G214100, Potri.009G038700, Potri.018G075800, Potri.008G200400, Potri.002G036900,
Potri.001G098000, Potri.005G259700, Potri.005G249900, Potri.002G192100, Potri.001G421300, Potri.008G210200, Potri.001G242800, Potri.004G171000, Potri.012G015900, Potri.004G030500, Potri.T094300, Potri.015G092100, Potri.014G035800, Potri.006G057400, Potri.014G112300, Potri.006G247300, Potri.015G097500, Potri.013G161200, Potri.006G070100, Potri.T042100, Potri.019G124000, Potri.014G187600, Potri.004G148300, Potri.001G220700, Potri.008G066400,
Potri.009G065000, Potri.012G010600, Potri.002G177900, Potri.004G196800, Potri.011G106600, Potri.009G051500, Potri.001G221100, Potri.005G190600, Potri.003G013400, Potri.005G181700, Potri.001G100100, Potri.007G079000, Potri.T017400, Potri.019G016800, Potri.008G173100, Potri.001G434700, Potri.002G063500, Potri.017G003700, Potri.005G086500, Potri.001G372500, Potri.015G031600, Potri.T106700, Potri.006G144400, Potri.010G143800, Potri.001G422800,
Potri.008G090700, Potri.005G014600, Potri.014G112200, Potri.012G144600, Potri.001G016300, Potri.002G129100, Potri.017G147700, Potri.002G068700, Potri.007G147000, Potri.005G141800, Potri.018G116900, Potri.019G047800, Potri.007G005200, Potri.013G041300, Potri.014G097600, Potri.001G194400, Potri.004G207300, Potri.008G133900, Potri.002G112700, Potri.009G084000, Potri.011G106400, Potri.011G037700, Potri.009G164200, Potri.005G017700, Potri.009G148200,
Potri.010G157800, Potri.001G431600, Potri.001G444300, Potri.011G056700, Potri.014G147700, Potri.009G025500, Potri.011G028600, Potri.011G134600, Potri.007G081500, Potri.003G123000, Potri.005G191400, Potri.008G047600, Potri.T057800, Potri.001G440700, Potri.009G032000, Potri.011G059900, Potri.017G124400, Potri.015G106900, Potri.015G111100, Potri.008G189200, Potri.002G010600, Potri.005G042900, Potri.012G118100, Potri.006G272400, Potri.011G122900,
Potri.006G065100, Potri.006G090400, Potri.004G003000, Potri.005G120500, Potri.008G184700, Potri.T149000, Potri.001G005000, Potri.001G229900, Potri.014G147800, Potri.013G047900, Potri.014G078600, Potri.005G224800, Potri.008G217600, Potri.017G027000, Potri.018G122700, Potri.016G105900, Potri.017G069800, Potri.002G257700, Potri.018G131600, Potri.009G108000, Potri.004G059700, Potri.019G052400, Potri.005G238300, Potri.010G223600, Potri.004G155600,
Potri.013G073700, Potri.017G131000, Potri.006G112500, Potri.015G145700, Potri.012G096800, Potri.001G071000, Potri.018G071700, Potri.005G108700, Potri.006G187000, Potri.005G215300, Potri.006G281300, Potri.013G118600, Potri.001G112600, Potri.016G109300, Potri.008G215000, Potri.012G037100, Potri.018G056800, Potri.T172600, Potri.003G181100, Potri.015G017600, Potri.008G197300, Potri.005G163200, Potri.004G121800, Potri.007G077400, Potri.015G081900,
Potri.003G204900, Potri.011G001000, Potri.018G058000, Potri.002G078500, Potri.015G032800, Potri.005G196100, Potri.010G038700, Potri.002G117600, Potri.004G045500, Potri.013G021300, Potri.016G072600, Potri.015G035300, Potri.001G198500, Potri.005G117600, Potri.002G236000, Potri.019G094400, Potri.T156700, Potri.019G044100, Potri.015G052100, Potri.T081100, Potri.006G190700, Potri.011G152700, Potri.016G060000, Potri.001G389900, Potri.002G097500,
Potri.004G061800, Potri.002G169400, Potri.001G336600, Potri.004G070600, Potri.006G026100, Potri.002G057000, Potri.012G045400, Potri.006G080400, Potri.006G033600, Potri.001G104600, Potri.017G148000, Potri.013G062300, Potri.008G026800, Potri.014G174900, Potri.006G057600, Potri.010G033100, Potri.003G180700, Potri.001G195800, Potri.018G128200, Potri.010G087700, Potri.001G473100, Potri.002G184400, Potri.002G160100, Potri.009G039000, Potri.007G065200,
Potri.017G036700, Potri.004G143900, Potri.015G002200, Potri.014G045800, Potri.003G053000, Potri.013G000900, Potri.008G026400, Potri.005G232100, Potri.005G178900, Potri.018G093300, Potri.010G101000, Potri.001G217900, Potri.001G106800, Potri.011G122400, Potri.005G028000, Potri.003G009900, Potri.T088900, Potri.006G101100, Potri.004G048500, Potri.009G021200, Potri.T181400, Potri.T013300, Potri.T053500, Potri.001G469000, Potri.015G039900,
Potri.006G075100, Potri.010G161300, Potri.015G096500, Potri.011G048000, Potri.017G060300, Potri.002G236300, Potri.011G139000, Potri.007G012300, Potri.004G222100, Potri.001G175100, Potri.003G132600, Potri.013G084700, Potri.012G042500, Potri.017G041100, Potri.002G146900, Potri.011G039900, Potri.012G109900, Potri.010G054400, Potri.001G071800, Potri.015G110300, Potri.009G153500, Potri.006G023400, Potri.004G115000, Potri.001G190100, Potri.009G085700,
Potri.009G144600, Potri.006G230500, Potri.015G073100, Potri.008G043000, Potri.008G166400, Potri.008G024200, Potri.011G062100, Potri.019G074300, Potri.010G040100, Potri.012G080400, Potri.007G133000, Potri.005G228100, Potri.T013000, Potri.018G014100, Potri.014G048400, Potri.002G156900, Potri.001G251300, Potri.011G093000, Potri.005G082000, Potri.001G164200, Potri.006G161100, Potri.007G124100, Potri.017G027500, Potri.018G103500, Potri.008G128800,
Potri.002G079600, Potri.006G001900, Potri.011G037400, Potri.001G021400, Potri.002G262300, Potri.014G005200, Potri.011G146300, Potri.001G356200, Potri.010G252300, Potri.016G057100, Potri.015G010200, Potri.001G323600, Potri.009G130300, Potri.006G226300, Potri.003G111900, Potri.009G025900, Potri.001G395400, Potri.008G082800, Potri.002G246500, Potri.007G031200, Potri.010G067300, Potri.017G143700, Potri.016G018000, Potri.017G155300, Potri.001G384600,
Potri.010G238400, Potri.019G051500, Potri.004G176200, Potri.010G146700, Potri.016G135900, Potri.001G305100, Potri.017G121400, Potri.007G020200, Potri.006G229200, Potri.001G003500, Potri.008G206900, Potri.017G081100, Potri.002G139200, Potri.016G117500, Potri.008G040500, Potri.015G114500, Potri.007G000700, Potri.015G074500, Potri.016G128700, Potri.001G461900, Potri.004G070200, Potri.006G273100, Potri.012G041800, Potri.013G010400, Potri.015G116500,
Potri.003G145700, Potri.012G109700, Potri.010G237900, Potri.008G219800, Potri.006G169700, Potri.014G074800, Potri.010G112000, Potri.012G130500, Potri.016G023400, Potri.006G135300, Potri.017G125000, Potri.009G083700, Potri.001G133800, Potri.018G150800, Potri.015G045100, Potri.003G079800, Potri.002G193700, Potri.017G145100, Potri.002G138000, Potri.016G114900, Potri.001G354400, Potri.010G067500, Potri.003G010800, Potri.016G116700, Potri.004G123700,
Potri.006G214300, Potri.010G067700, Potri.011G071700, Potri.004G030600, Potri.001G311800, Potri.002G100200, Potri.013G118300, Potri.001G225800, Potri.002G188700, Potri.008G135500, Potri.008G139700, Potri.012G020700, Potri.003G129000, Potri.007G098400, Potri.009G080600, Potri.013G105900, Potri.001G161800, Potri.004G168100, Potri.016G118000, Potri.014G127800, Potri.T174100, Potri.012G118200, Potri.005G155300, Potri.008G218400, Potri.002G156600,
Potri.010G083400, Potri.015G021100, Potri.004G160700, Potri.010G180800, Potri.006G172400, Potri.017G137100, Potri.001G082800, Potri.001G370700, Potri.001G061200, Potri.001G140800, Potri.009G030700, Potri.006G117800, Potri.007G042800, Potri.019G081500, Potri.003G137200, Potri.015G132700, Potri.014G160500, Potri.010G042500, Potri.010G150300, Potri.002G049500, Potri.001G015900, Potri.003G091000, Potri.014G198400, Potri.009G136300, Potri.002G171900,
Potri.017G105400, Potri.013G030700, Potri.002G234500, Potri.006G124400, Potri.005G184700, Potri.009G145700, Potri.001G120300, Potri.015G013800, Potri.004G113700, Potri.001G045700, Potri.001G103100, Potri.001G354600, Potri.001G009100, Potri.017G131700, Potri.011G065100, Potri.017G151400, Potri.015G122400, Potri.011G000300, Potri.014G083400, Potri.006G213800, Potri.012G127400, Potri.018G098100, Potri.017G112900, Potri.004G008100, Potri.015G092800,
Potri.T017600, Potri.003G131800, Potri.010G221600, Potri.002G251900, Potri.011G083500, Potri.003G195700, Potri.001G366100, Potri.015G067000, Potri.002G125900, Potri.004G013800, Potri.001G442800, Potri.003G224000, Potri.016G122400, Potri.008G117800, Potri.006G053000, Potri.014G025800, Potri.001G275300, Potri.003G059400, Potri.018G045000, Potri.002G208000, Potri.001G464300, Potri.002G158200, Potri.012G064500, Potri.003G135800, Potri.005G143900,
Potri.007G033600, Potri.018G135200, Potri.016G011200, Potri.019G032700, Potri.013G089800, Potri.018G047300, Potri.016G079900, Potri.010G005500, Potri.007G108000, Potri.014G195100, Potri.001G397600, Potri.002G196300, Potri.015G047000, Potri.010G142800, Potri.011G077400, Potri.001G344700, Potri.007G039500, Potri.008G077100, Potri.014G002800, Potri.013G045900, Potri.002G142100, Potri.003G045800, Potri.014G110800, Potri.010G011400, Potri.012G011000,
Potri.004G097000, Potri.002G107300, Potri.014G183400, Potri.001G182600, Potri.004G136000, Potri.008G047700, Potri.009G110700, Potri.005G199900, Potri.002G239100, Potri.014G066500, Potri.007G082600, Potri.001G453800, Potri.011G135500, Potri.001G410900, Potri.010G249400, Potri.012G109400, Potri.002G241700, Potri.011G077100, Potri.006G137800, Potri.002G050000, Potri.019G045500, Potri.002G201100, Potri.014G128500, Potri.017G036900, Potri.004G157800,
Potri.019G117000, Potri.T070300, Potri.001G105600, Potri.009G012700, Potri.002G098200, Potri.007G118800, Potri.T116700, Potri.011G039600, Potri.006G259600, Potri.004G231100, Potri.019G055000, Potri.003G030700, Potri.006G063300, Potri.010G029000, Potri.005G124600, Potri.014G151100, Potri.006G123800, Potri.010G128900, Potri.004G183400, Potri.011G121000, Potri.008G112000, Potri.016G095500, Potri.018G062800, Potri.009G078400, Potri.010G098000,
Potri.018G047800, Potri.001G324800, Potri.002G059100, Potri.004G073600, Potri.014G178500, Potri.016G060900, Potri.017G125200, Potri.001G151500, Potri.006G099900, Potri.012G114300, Potri.014G191600, Potri.017G079200, Potri.001G143100, Potri.001G403500, Potri.012G115500, Potri.012G051400, Potri.001G179100, Potri.014G065900, Potri.002G263100, Potri.002G099000, Potri.011G083700, Potri.006G035000, Potri.T074000, Potri.005G089400, Potri.008G080300,
Potri.008G125300, Potri.006G158000, Potri.005G063700, Potri.007G005800, Potri.010G129700, Potri.012G039600, Potri.004G144700, Potri.012G067700, Potri.015G071700, Potri.012G046500, Potri.004G092500, Potri.003G146300, Potri.014G172200, Potri.002G060200, Potri.009G161800, Potri.010G159700, Potri.013G047100, Potri.002G174500, Potri.004G046900, Potri.012G105100, Potri.001G389100, Potri.001G349400, Potri.017G084400, Potri.004G054400, Potri.006G007400
